# Ascorbate and aldarate metabolism - Cupriavidus cauae
KEGG pathway ccax00053
Organism: Cupriavidus cauae (Prokaryotes > Bacteria > Betaproteobacteria > Cupriavidus)
Genes are placed on KEGG's reference pathway by orthology. The organism may not use every step.
Class: Metabolism > Carbohydrate metabolism

## Reactions
* UDP-glucose => UDP-glucuronate. UDP-glucose + H2O + 2 NAD+ <=> UDP-glucuronate + 2 NADH + 2 H+ (R00286, EC 1.1.1.22). Catalysed by UDPglucose 6-dehydrogenase: KZ686_07800.
* L-Gulonate <=> L-Gulono-1,4-lactone. L-Gulono-1,4-lactone + H2O <=> L-Gulonate (R02933, EC 3.1.1.17). Catalysed by gluconolactonase: KZ686_11715.
* D-Glucuronolactone <=> D-Glucarate. D-Glucuronolactone + NAD+ + 2 H2O <=> D-Glucarate + NADH + H+ (R02957, EC 1.2.1.3). Catalysed by aldehyde dehydrogenase (NAD+): KZ686_11950, KZ686_14730, KZ686_21375.
* D-Glucarate <=> 5-Dehydro-4-deoxy-D-glucarate. D-Glucarate <=> 5-Dehydro-4-deoxy-D-glucarate + H2O (R02752, EC 4.2.1.40). Catalysed by glucarate dehydratase: gudD (KZ686_08170).
* 5-Dehydro-4-deoxy-D-glucarate <=> 2,5-Dioxopentanoate. 5-Dehydro-4-deoxy-D-glucarate <=> 2,5-Dioxopentanoate + H2O + CO2 (R02279, EC 4.2.1.41). Catalysed by 5-dehydro-4-deoxyglucarate dehydratase: kdgD (KZ686_08160).
* 2,5-Dioxopentanoate <=> 2-Oxoglutarate. 2,5-Dioxopentanoate + NADP+ + H2O <=> 2-Oxoglutarate + NADPH + H+ (R00264, EC 1.2.1.26, 1.2.1.3). Catalysed by aldehyde dehydrogenase (NAD+): KZ686_11950, KZ686_14730, KZ686_21375; 2,5-dioxopentanoate dehydrogenase: KZ686_08155, KZ686_23210.
* D-Glucarate <=> 2-Dehydro-3-deoxy-D-glucarate. D-Glucarate <=> 2-Dehydro-3-deoxy-D-glucarate + H2O (R08056, EC 4.2.1.40). Catalysed by glucarate dehydratase: gudD.
* 2-Dehydro-3-deoxy-L-arabinonate <=> 2,5-Dioxopentanoate. 2-Dehydro-3-deoxy-L-arabinonate <=> 2,5-Dioxopentanoate + H2O (R02278, EC 4.2.1.43). Catalysed by 2-keto-3-deoxy-L-arabinonate dehydratase: KZ686_23220.
* L-Arabinonate <=> 2-Dehydro-3-deoxy-L-arabinonate. L-Arabinonate <=> 2-Dehydro-3-deoxy-L-arabinonate + H2O (R02522, EC 4.2.1.25). Catalysed by L-arabonate dehydrase: KZ686_23205.
* D-Galactarate <=> 5-Dehydro-4-deoxy-D-glucarate. D-Galactarate <=> 5-Dehydro-4-deoxy-D-glucarate + H2O (R05608, EC 4.2.1.42). Catalysed by galactarate dehydratase: garD (KZ686_20545); L-talarate/galactarate dehydratase: KZ686_20555.
